Organism: Daucus carota
Source: MapMan bin assignment (PLAZA 5.0)

PH-sensor protein (1):
DCAR_003551

Xanthophyll cycle (3):
DCAR_025735, DCAR_015695, DCAR_013654

Regulatory protein (6):
DCAR_006263, DCAR_006611, DCAR_008673, DCAR_013149, DCAR_013725, DCAR_014351

Regulatory protein (1):
DCAR_014583

Regulatory protein (1):
DCAR_032496

MapMan bin: Photosynthesis > photophosphorylation > photosystem II > photosynthetic acclimation > non-photochemical quenching (NPQ) > qE/qZ-type quenching
Identifier: 1.1.1.5.3.1
Parent bin: Photosynthesis > photophosphorylation > photosystem II > photosynthetic acclimation > non-photochemical quenching (NPQ)
Child terms with annotated genes: Photosynthesis > photophosphorylation > photosystem II > photosynthetic acclimation > non-photochemical quenching (NPQ) > qE/qZ-type quenching > pH-sensor protein (PsbS) (1); Photosynthesis > photophosphorylation > photosystem II > photosynthetic acclimation > non-photochemical quenching (NPQ) > qE/qZ-type quenching > xanthophyll cycle (3); Photosynthesis > photophosphorylation > photosystem II > photosynthetic acclimation > non-photochemical quenching (NPQ) > qE/qZ-type quenching > regulatory protein (FLAP1) (6); Photosynthesis > photophosphorylation > photosystem II > photosynthetic acclimation > non-photochemical quenching (NPQ) > qE/qZ-type quenching > regulatory protein (DLDG1) (1); Photosynthesis > photophosphorylation > photosystem II > photosynthetic acclimation > non-photochemical quenching (NPQ) > qE/qZ-type quenching > regulatory protein (YCF10) (1)
